MapMan bin: RNA biosynthesis > RNA polymerase II-dependent transcription > transcription initiation > TFIIf basal transcription factor heterodimer > subunit beta
Species: Saccharum spontaneum
Database: MapMan bin assignment (PLAZA 5.0)
Identifier: 15.3.3.4.2
Parent bin: RNA biosynthesis > RNA polymerase II-dependent transcription > transcription initiation > TFIIf basal transcription factor heterodimer

Genes assigned to this bin (3):
- Sspon.07G0000880-1A
- Sspon.07G0000880-1T
- Sspon.07G0000880-2B
